D-ribose degradation in Salmonella enterica subsp. enterica serovar Typhimurium str. SL1344

Class: Carbohydrate metabolism. Proteins placed by automatic annotation (unreviewed entries).

Sub-pathway: D-ribose 5-phosphate from beta-D-ribopyranose
Step 1 of 2: D-ribose pyranase (EC 5.4.99.62). Genes: rbsD (SL1344_3848, A0A0H3NHS4)
  beta-D-ribopyranose = beta-D-ribofuranose [RHEA:25432]
Step 2 of 2: ribokinase (EC 2.7.1.15). Genes: orf408 (SL1344_1316, A0A0H3NCN3), rbsK (SL1344_3513, A0A0H3NH26), rbsK (SL1344_3852, A0A0H3NJI0)
  D-ribose + ATP = D-ribose 5-phosphate + ADP + H(+) [RHEA:13697]

Not placed at a step:
Member: deoxyribokinase (EC 2.7.1.229). Genes: deoK (SL1344_3759, A0A0H3NHK7)
  2-deoxy-D-ribose + ATP = 2-deoxy-D-ribose 5-phosphate + ADP + H(+) [RHEA:30871]
